One subsystem of SRR22360834_bin.10 (ParkinsonLab/Chicken_microbiome), a genome-scale metabolic model of Candidatus Heritagella intestinalis: 11 reactions and 1 gene.

1. 4-hydroxybenzaldehyde:NAD+ oxidoreductase, EC 1.2.1.28
   H2O + NAD + p-Hydroxybenzaldehyde <-> 2 H+ + NADH + 4-Hydroxybenzoate  (cytosol)
   Genes: k141_61398_4007_2709

2. 4-Hydroxybenzaldehyde:NADP+ oxidoreductase, EC 1.2.1.7
   H2O + NADP + p-Hydroxybenzaldehyde <-> 2 H+ + NADPH + 4-Hydroxybenzoate  (cytosol)
   Genes: k141_61398_4007_2709

3. Benzaldehyde:NAD+ oxidoreductase, EC 1.2.1.28
   H2O + NAD + Benzaldehyde <-> 2 H+ + NADH + Benzoate  (cytosol)
   Genes: k141_61398_4007_2709

4. benzaldehyde:NADP+ oxidoreductase, EC 1.2.1.7
   H2O + NADP + Benzaldehyde <-> 2 H+ + NADPH + Benzoate  (cytosol)
   Genes: k141_61398_4007_2709

5. p-Methylbenzaldehyde:NADP+ oxidoreductase, EC 1.2.1.7
   H2O + NADP + p-Tolualdehyde <-> 2 H+ + NADPH + Toluate  (cytosol)
   Genes: k141_61398_4007_2709

6. Benzaldehyde dehydrogenase, EC 1.2.1.7
   H2O + NAD + p-Tolualdehyde <-> 2 H+ + NADH + Toluate  (cytosol)
   Genes: k141_61398_4007_2709

7. rxn03934, EC 1.2.1.7
   H2O + NADP + o-Tolualdehyde <-> 2 H+ + NADPH + o-Toluate  (cytosol)
   Genes: k141_61398_4007_2709

8. rxn03935, EC 1.2.1.7
   H2O + NADP + m-Tolualdehyde <-> 2 H+ + NADPH + m-toluate  (cytosol)
   Genes: k141_61398_4007_2709

9. Benzaldehyde dehydrogenase, EC 1.2.1.7
   H2O + NAD + m-Tolualdehyde <-> 2 H+ + NADH + m-toluate  (cytosol)
   Genes: k141_61398_4007_2709

10. 3-hydroxybenzaldehyde:NADP+ oxidoreductase, EC 1.2.1.7
   H2O + NADP + 3-Hydroxybenzaldehyde <-> 2 H+ + NADPH + 3-Hydroxybenzoate  (cytosol)
   Genes: k141_61398_4007_2709

11. 3-hydroxybenzaldehyde:NAD+ oxidoreductase, EC 1.2.1.28
   H2O + NAD + 3-Hydroxybenzaldehyde <-> 2 H+ + NADH + 3-Hydroxybenzoate  (cytosol)
   Genes: k141_61398_4007_2709

Subsystem: mandelate degradation I